A KEGG organism pathway
Organism: Nonomuraea gerenzanensis (Prokaryotes > Bacteria > Actinomycetota > Nonomuraea)
Projected from a reference pathway through KEGG orthologs, so not all of it need apply to this organism.
Only part of this genome's gene assignments is listed here.

Reactions:
- L-4-Hydroxyphenylglycine + L-Arginine + L-Serine => Nocardicin G. 5 ATP + 3 L-4-Hydroxyphenylglycine + L-Arginine + L-Serine + H2O <=> 5 AMP + 5 Diphosphate + Nocardicin G + L-4-Hydroxyphenylglycyl-L-arginine (R10880). Catalysed by MbtH protein: LCN96_07855, LCN96_24930.
- L-Aspartate => 4-Phospho-L-aspartate. ATP + L-Aspartate <=> ADP + 4-Phospho-L-aspartate (R00480, EC 2.7.2.4). Catalysed by aspartate kinase: LCN96_55700.
- Sulfate => Adenylyl sulfate. ATP + Sulfate <=> Diphosphate + Adenylyl sulfate (R00529, EC 2.7.7.4). Catalysed by sulfate adenylyltransferase subunit 1: cysN (LCN96_42675), cysN (LCN96_50505); sulfate adenylyltransferase subunit 2: cysD (LCN96_42670), cysD (LCN96_50510); sulfate adenylyltransferase: cysC (LCN96_50445).
- Pyruvate + L-Aspartate 4-semialdehyde => (2S,4S)-4-Hydroxy-2,3,4,5-tetrahydrodipicolinate. L-Aspartate 4-semialdehyde + Pyruvate <=> (2S,4S)-4-Hydroxy-2,3,4,5-tetrahydrodipicolinate + H2O (R10147, EC 4.3.3.7). Catalysed by 4-hydroxy-tetrahydrodipicolinate synthase: dapA (LCN96_11430), LCN96_53535.
- (2S,4S)-4-Hydroxy-2,3,4,5-tetrahydrodipicolinate => 2,3,4,5-Tetrahydrodipicolinate. 2,3,4,5-Tetrahydrodipicolinate + NAD+ + H2O <=> (2S,4S)-4-Hydroxy-2,3,4,5-tetrahydrodipicolinate + NADH + H+ (R04198, EC 1.17.1.8). Catalysed by 4-hydroxy-tetrahydrodipicolinate reductase: dapB (LCN96_11300).
- (2S,4S)-4-Hydroxy-2,3,4,5-tetrahydrodipicolinate => 2,3,4,5-Tetrahydrodipicolinate. 2,3,4,5-Tetrahydrodipicolinate + NADP+ + H2O <=> (2S,4S)-4-Hydroxy-2,3,4,5-tetrahydrodipicolinate + NADPH + H+ (R04199, EC 1.17.1.8). Catalysed by 4-hydroxy-tetrahydrodipicolinate reductase: dapB.
- L-Tyrosine + 4-Hydroxyphenylglyoxylate => L-4-Hydroxyphenylglycine + 3-(4-Hydroxyphenyl)pyruvate. 4-Hydroxyphenylglyoxylate + L-Tyrosine <=> L-4-Hydroxyphenylglycine + 3-(4-Hydroxyphenyl)pyruvate (R06626, EC 2.6.1.103). Catalysed by (S)-3,5-dihydroxyphenylglycine transaminase: LCN96_07970.
- 3-(4-Hydroxyphenyl)pyruvate => (S)-4-Hydroxymandelate. 3-(4-Hydroxyphenyl)pyruvate + Oxygen <=> (S)-4-Hydroxymandelate + CO2 (R06632, EC 1.13.11.46). Catalysed by 4-hydroxymandelate synthase: hppD (LCN96_07790), hppD (LCN96_24325).

Other genes on the map:
- LCN96_55695: aspartate-semialdehyde dehydrogenase [K00133; EC 1.2.1.11]

The pathway described above: Monobactam biosynthesis - Nonomuraea gerenzanensis
KEGG pathway ngn00261
Class: Metabolism > Biosynthesis of other secondary metabolites

Monobactams are beta-lactam antibiotics containing a monocyclic beta-lactam nucleus, which is structurally different from penicillin and cephalosporin core structures with another fused ring. This diagram shows biosynthesis of nocardicin A, a naturally occurring monobactam, via the pentapeptide formed by condensation of L-4-hydroxyphenylglycine (L-pHPG), L-arginine and L-serine. Other naturally occurring monobactams are also shown but the biosynthetic pathway is not yet fully characterized. Sulfazecin and other 3-aminomonobactamic acid derivatives are derived from serine or threonine, and tabtoxinine-beta-lactam is a phytotoxin. Aztreonam, a synthetic monobactam originally isolated as SQ 26,180 from Chromobacterium violaceum, is the first clinically used monobactam.
